Biotin metabolism in Burkholderia ambifaria (strain MC40-6)
Subsystem of Path2Models BMID000000141403, a genome-scale metabolic model of Burkholderia ambifaria (strain MC40-6). It holds 15 reactions and 28 genes.
The model assigns no subsystems; reactions are grouped by the KEGG pathway of their KEGG reaction, so a group may be only a fragment of its pathway. Arrows are two-way because the pipeline did not curate directions.

- H(+) + AMP + Holo-[carboxylase] ⇌ biotinyl-5'-AMP + Apo-[carboxylase] in the intracellular. Biotinyl-5'-AMP:apo-[carboxylase] ligase (AMP-forming) (EC 6.3.4.10, 6.3.4.11, 6.3.4.15, 6.3.4.9), encoded by BamMC406_2816. KEGG R05145.
- H(+) + ATP + biotin ⇌ diphosphate(3-) + biotinyl-5'-AMP in the intracellular. biotin:CoA ligase (AMP-forming) (EC 6.2.1.11, 6.3.4.10, 6.3.4.11, 6.3.4.15, 6.3.4.9), encoded by BamMC406_2816. KEGG R01074.
- diphosphate(3-) + AMP + pimeloyl-CoA(5-) ⇌ CoA + pimelate(2-) + ATP in the intracellular. 6-Carboxyhyxanoate:CoA ligase (AMP-forming) (EC 6.2.1.14), encoded by MetaCyc_GH38_2916_MONOMER. KEGG R03209.
- 3 H(+) + dethiobiotin(1-) + ADP + phosphate ⇌ 7,8-diaminononanoate cation + CO(2) + ATP in the intracellular. 7,8-Diaminononanoate:carbon-dioxide cyclo-ligase (EC 6.3.3.3), encoded by BamMC406_2845 or MetaCyc_GH38_2917_MONOMER. KEGG R03182.
- H(+) + L-alanine zwitterion + pimeloyl-CoA(5-) ⇌ 8-amino-7-oxononanoic acid zwitterion + CoA + CO(2) in the intracellular. 6-Carboxyhexanoyl-CoA:L-alanine C-carboxyhexanoyltransferase (decarboxylating) (EC 2.3.1.47), encoded by BamMC406_2844 or MetaCyc_GH38_2916_MONOMER. KEGG R03210.
- 8-amino-7-oxononanoic acid zwitterion + S-adenosyl-L-methionine ⇌ 7,8-diaminononanoate cation + S-adenosyl-4-methylthio-2-oxobutanoate in the intracellular. S-Adenosyl-L-methionine:8-amino-7-oxononanoate aminotransferase (EC 2.6.1.62), encoded by BamMC406_2843 or MetaCyc_GH38_2915_MONOMER. KEGG R03231.
- 8-amino-7-oxononanoic acid zwitterion + CO(2) + holo-[acyl-carrier protein] ⇌ Pimelyl-[acyl-carrier protein] + L-alanine zwitterion in the intracellular. RXN-11484.c (EC 2.3.1.47), encoded by BamMC406_2844. KEGG R10124.
- CO(2) + holo-[acyl-carrier protein] + 3-Ketopimeloyl-[acp] methyl ester ⇌ carboxyacetyl-[acyl-carrier protein] + Glutaryl-[acp] methyl ester in the intracellular. glutaryl-[acp]-methyl-ester:malonyl-[acyl-carrier protein] C-acyltransferase (decarboxylating) (EC 2.3.1.179, 2.3.1.41), encoded by BamMC406_2685 or BamMC406_4083 or BamMC406_4087 or BamMC406_1005 or BamMC406_4086. KEGG R10119.
- H(+) + S-adenosyl-L-homocysteine + Malonyl-[acp] methyl ester ⇌ S-adenosyl-L-methionine + carboxyacetyl-[acyl-carrier protein] in the intracellular. S-adenosyl-L-methionine:malonyl-CoA O-methyltransferase (EC 2.1.1.197), encoded by BamMC406_2766. KEGG R09543.
- 2 H(+) + dethiobiotin(1-) + 2 S-adenosyl-L-methionine + 2 e(-) + a sulfur acceptor ⇌ biotin + 2 5'-deoxyadenosine + 2 L-methionine zwitterion in the intracellular. dethiobiotin:sulfur sulfurtransferase (EC 2.8.1.6), encoded by BamMC406_2846. KEGG R01078.
- CO(2) + holo-[acyl-carrier protein] + 3-Ketoglutaryl-[acp] methyl ester ⇌ carboxyacetyl-[acyl-carrier protein] + Malonyl-[acp] methyl ester in the intracellular. malonyl-[acyl-carrier protein]-methyl-ester:malonyl-[acyl-carrier protein] C-acyltransferase (EC 2.3.1.179, 2.3.1.41), encoded by BamMC406_2685 or BamMC406_4083 or BamMC406_4087 or BamMC406_1005 or BamMC406_4086. KEGG R10115.
- H(+) + NADPH + 3-Ketoglutaryl-[acp] methyl ester ⇌ NADP(+) + 3-Hydroxyglutaryl-[acp] methyl ester in the intracellular. 3-hydroxyglutaryl-[acp]-methyl-ester:NADP+ oxidoreductase (EC 1.1.1.100), encoded by BamMC406_1003 or BamMC406_1205 or BamMC406_1337 or BamMC406_2208 or BamMC406_2329 or BamMC406_2399 or BamMC406_2677 or BamMC406_3517 or BamMC406_4085 or BamMC406_4595 or BamMC406_4634 or BamMC406_4703 or BamMC406_4968. KEGG R10116.
- H2O + Enoylglutaryl-[acp] methyl ester ⇌ 3-Hydroxyglutaryl-[acp] methyl ester in the intracellular. 3-hydroxyglutaryl-[acp]-methyl-ester hydro-lyase (EC 4.2.1.59), encoded by BamMC406_1910. KEGG R10117.
- H(+) + NADPH + 3-Ketopimeloyl-[acp] methyl ester ⇌ NADP(+) + 3-Hydroxypimeloyl-[acp] methyl ester in the intracellular. 3-hydroxypimeloyl-[acp]-methyl-ester:NADP+ oxidoreductase (EC 1.1.1.100), encoded by BamMC406_1003 or BamMC406_1205 or BamMC406_1337 or BamMC406_2208 or BamMC406_2329 or BamMC406_2399 or BamMC406_2677 or BamMC406_3517 or BamMC406_4085 or BamMC406_4595 or BamMC406_4634 or BamMC406_4703 or BamMC406_4968. KEGG R10120.
- H2O + Enoylpimeloyl-[acp] methyl ester ⇌ 3-Hydroxypimeloyl-[acp] methyl ester in the intracellular. 3-hydroxypimeloyl-[acp]-methyl-ester hydro-lyase (EC 4.2.1.59), encoded by BamMC406_1910. KEGG R10121.

Genes: BamMC406_2816, BamMC406_2846, BamMC406_2845, MetaCyc_GH38_2917_MONOMER, BamMC406_2843, MetaCyc_GH38_2915_MONOMER, BamMC406_2844, MetaCyc_GH38_2916_MONOMER, BamMC406_2766, BamMC406_1003, BamMC406_1205, BamMC406_1337, BamMC406_2208, BamMC406_2329, BamMC406_2399, BamMC406_2677, BamMC406_3517, BamMC406_4085, BamMC406_4595, BamMC406_4634, BamMC406_4703, BamMC406_4968, BamMC406_1910, BamMC406_2685, BamMC406_4083, BamMC406_4087, BamMC406_1005, BamMC406_4086